Isomerases: racemases and epimerases (EC 5.1) in the metabolic network rhea_CAUVN of Caulobacter vibrioides (strain NA1000 / CB15N) (Caulobacter crescentus)

- diaminopimelate epimerase: meso-2,6-diaminopimelate <=> (2S,6S)-2,6-diaminopimelate [generic compartment 1]. Genes: CCNA_03800. EC 5.1.1.7
